Carbohydrate-active enzymes of one genome, by CAZy family (locus or protein name [GenBank protein]).
Glycoside Hydrolases (GH) in 57 proteins; GlycosylTransferases (GT) in 39 proteins; Carbohydrate Esterases (CE) in 1 proteins; Auxiliary Activitys (AA) in 2 proteins; Carbohydrate-Binding Modules (CBM) in 16 proteins

GH1 (11): FEE41_13745 [QIA86205.1]; FEE41_00125 (AscB) [QIA83742.1]; FEE41_00860 [QIA83868.1]; FEE41_00855 [QIA83867.1]; FEE41_15820 [QIA86585.1]; FEE41_15310 [QIA86490.1]; FEE41_13740 [QIA86204.1]; FEE41_13325 [QIA86135.1]; FEE41_11275 [QIA85746.1]; FEE41_06985 [QIA84994.1]; FEE41_13805 [QIA86217.1]
GH2 (1): FEE41_13940 [QIA86241.1]
GH13 (8): FEE41_02715 [QIA86695.1]; FEE41_14955 [QIA86423.1]; FEE41_13270 [QIA86124.1]; FEE41_12275 [QIA85938.1]; FEE41_11990 (TreC) [QIA85882.1]; FEE41_12260 [QIA85935.1]; FEE41_12320 [QIA85947.1]; FEE41_12345 [QIA85952.1]
GH25 (6): FEE41_05660 [QIA84736.1]; FEE41_00705 [QIA86680.1]; FEE41_15485 [QIA86522.1]; FEE41_13350 [QIA86138.1]; FEE41_08370 [QIA85225.1]; FEE41_05250 [QIA84659.1]
GH25+CBM50 (3): FEE41_05630 [QIA84730.1]; FEE41_08105 [QIA85179.1]; FEE41_02405 [QIA84154.1]
GH31 (1): FEE41_13710 [QIA86198.1]
GH32 (1): FEE41_12285 [QIA85940.1]
GH36 (1): FEE41_13930 [QIA86239.1]
GH38 (2): FEE41_13315 [QIA86133.1]; FEE41_14905 [QIA86788.1]
GH42 (1): FEE41_14005 [QIA86253.1]
GH65 (4): FEE41_05415 [QIA84689.1]; FEE41_12940 [QIA86062.1]; FEE41_13725 [QIA86201.1]; FEE41_12310 [QIA85945.1]
GH73 (2): FEE41_08455 [QIA85242.1]; FEE41_01395 [QIA83973.1]
GH78 (2): FEE41_13995 [QIA86251.1]; FEE41_13985 [QIA86249.1]
GH85+CBM32 (1): FEE41_12305 [QIA85944.1]
GH92 (1): FEE41_13300 [QIA86130.1]
GH125 (1): FEE41_13310 [QIA86132.1]
GH126 (1): FEE41_10075 [QIA85535.1]
GH170 (3): FEE41_13750 [QIA86206.1]; FEE41_00900 [QIA83876.1]; FEE41_13810 [QIA86218.1]
GHnc (3): FEE41_05670 [QIA84738.1]; FEE41_02350 [QIA86691.1]; FEE41_08135 [QIA85184.1]
GT2 (14): FEE41_04990 [QIA84610.1]; FEE41_03675 [QIA84364.1]; FEE41_06875 [QIA84973.1]; FEE41_03855 [QIA84397.1]; FEE41_05265 (fragment) [QIA84661.1]; FEE41_10060 [QIA85532.1]; FEE41_07920 [QIA85145.1]; FEE41_03995 [QIA84420.1]; FEE41_06600 [QIA84918.1]; FEE41_07770 [QIA85124.1]; FEE41_07765 [QIA85123.1]; FEE41_01125 [QIA83921.1]; FEE41_08000 [QIA85161.1]; FEE41_00835 [QIA83863.1]
GT4 (13): FEE41_07935 [QIA85148.1]; FEE41_00575 [QIA83819.1]; FEE41_07520 [QIA85077.1]; FEE41_00570 [QIA83818.1]; FEE41_07360 [QIA85059.1]; FEE41_03845 [QIA84395.1]; FEE41_01925 [QIA84069.1]; FEE41_01355 [QIA83965.1]; FEE41_07330 [QIA85053.1]; FEE41_07325 [QIA85052.1]; FEE41_07515 [QIA85076.1]; FEE41_03840 [QIA84394.1]; FEE41_07930 [QIA85147.1]
GT5 (1): FEE41_12965 (GlgA) [QIA86066.1]
GT26 (1): FEE41_10645 [QIA85642.1]
GT28 (1): FEE41_03445 (MurG) [QIA84323.1]
GT35 (1): FEE41_12960 (GlgP) [QIA86065.1]
GT51 (2): FEE41_06940 [QIA84986.1]; FEE41_05315 [QIA84670.1]
GT111 (2): FEE41_08005 [QIA86734.1]; FEE41_07730 [QIA85117.1]
GT113 (1): FEE41_07990 [QIA85159.1]
GT119 (2): FEE41_03685 [QIA84366.1]; FEE41_02605 [QIA84192.1]
GT131 (1): FEE41_07985 [QIA85158.1]
CE9 (1): FEE41_10655 (NagA) [QIA85644.1]
AA10 (2): FEE41_05545 [QIA84714.1]; FEE41_05605 [QIA84725.1]
CBM34+GH13 (1): FEE41_00945 [QIA83885.1]
CBM48+GH13 (1): FEE41_12980 (GlgB) [QIA86069.1]
CBM50 (7): FEE41_11825 [QIA85849.1]; FEE41_14210 [QIA86290.1]; FEE41_02420 [QIA86692.1]; FEE41_00565 [QIA83817.1]; FEE41_00560 [QIA83816.1]; FEE41_04765 [QIA84565.1]; FEE41_11820 [QIA85848.1]
CBM50+CBM50 (1): FEE41_03575 [QIA84347.1]
CBM50+GHnc (2): FEE41_15805 [QIA86582.1]; FEE41_15800 [QIA86581.1]

Together, these records describe Lactiplantibacillus plantarum 202195.